L-lysine biosynthesis via DAP pathway in Haloferax marinum

Class: Amino-acid biosynthesis. Proteins placed by automatic annotation (unreviewed entries).

Sub-pathway: (S)-tetrahydrodipicolinate from L-aspartate
Step 1 of 4: aspartate kinase (EC 2.7.2.4). Genes: GJR99_09250 (A0A6A8G6M9)
  L-aspartate + ATP = 4-phospho-L-aspartate + ADP [RHEA:23776]
Step 3 of 4: 4-hydroxy-tetrahydrodipicolinate synthase (EC 4.3.3.7). Genes: dapA (GJR99_03700, A0A6A8G423)
  L-aspartate 4-semialdehyde + pyruvate = (2S,4S)-4-hydroxy-2,3,4,5-tetrahydrodipicolinate + H2O + H(+) [RHEA:34171]
Step 4 of 4: 4-hydroxy-tetrahydrodipicolinate reductase (EC 1.17.1.8). Genes: dapB (GJR99_03705, A0A6A8G3D0)
  (S)-2,3,4,5-tetrahydrodipicolinate + NADP(+) + H2O = (2S,4S)-4-hydroxy-2,3,4,5-tetrahydrodipicolinate + NADPH + H(+) [RHEA:35331]
  (S)-2,3,4,5-tetrahydrodipicolinate + NAD(+) + H2O = (2S,4S)-4-hydroxy-2,3,4,5-tetrahydrodipicolinate + NADH + H(+) [RHEA:35323]

Sub-pathway: DL-2,6-diaminopimelate from LL-2,6-diaminopimelate
Step 1 of 1: diaminopimelate epimerase (EC 5.1.1.7). Genes: dapF (GJR99_03720, A0A6A8G5Y7)
  (2S,6S)-2,6-diaminopimelate = meso-2,6-diaminopimelate [RHEA:15393]

Sub-pathway: L-lysine from DL-2,6-diaminopimelate
Step 1 of 1: diaminopimelate decarboxylase (EC 4.1.1.20). Genes: lysA (GJR99_03715, A0A6A8G504)
  meso-2,6-diaminopimelate + H(+) = L-lysine + CO2 [RHEA:15101]
